Organism: Mycobacterium seoulense. Proteins placed by automatic annotation (unreviewed entries).

Member: glucose-1-phosphate adenylyltransferase (EC 2.7.7.27). Genes: glgC (MSEO_25630, A0A7I7P0R4)
  alpha-D-glucose 1-phosphate + ATP + H(+) = ADP-alpha-D-glucose + diphosphate [RHEA:12120]

Pathway: capsule polysaccharide biosynthesis (capsule biogenesis) in Mycobacterium seoulense.
